One subsystem of EMBL GEMs Aliterella atlantica CENA595, a genome-scale metabolic model of Aliterella atlantica CENA595: 106 reactions and 42 genes.
The model file names no subsystems; reactions are grouped by the subsystem or pathway that their identifiers have in BiGG, VMH, KEGG or MetaCyc, so a group may be only a fragment of its pathway.

reaction | equation | compartment | EC | gene rule | PMID
3-oxoacyl-[acyl-carrier-protein] reductase (n-C4:0) | Acetoacetyl-ACP + H+ + Nicotinamide adenine dinucleotide phosphate - reduced <-> (3R)-3-Hydroxyacyl-[acyl-carrier protein] + Nicotinamide adenine dinucleotide phosphate | cytosol | 1.1.1.100 | WP_045053641.1 or WP_045053754.1 or WP_045056117.1 or WP_045056371.1 or WP_045056679.1 or WP_045056830.1 or WP_045057158.1 | -
3-hydroxyacyl-[acyl-carrier-protein] dehydratase (n-C4:0) | (3R)-3-Hydroxyacyl-[acyl-carrier protein] -> But-2-enoyl-[acyl-carrier protein] + H2O | cytosol | 4.2.1.58 | WP_045056189.1 | -
Enoyl-[acyl-carrier-protein] reductase (NADPH) (n-C4:0) | But-2-enoyl-[acyl-carrier protein] + H+ + Nicotinamide adenine dinucleotide phosphate - reduced -> Butyryl-ACP (n-C4:0ACP) + Nicotinamide adenine dinucleotide phosphate | cytosol | 2.3.1.86 | WP_045056895.1 | -
3-oxoacyl-[acyl-carrier-protein] synthase (n-C6:0) | Butyryl-ACP (n-C4:0ACP) + H+ + Malonyl-[acyl-carrier protein] -> 3-Oxohexanoyl-[acyl-carrier protein] + Acyl carrier protein + CO2 | cytosol | 2.3.1.86 | WP_045053134.1 or WP_045054700.1 | -
3-oxoacyl-[acyl-carrier-protein] reductase (n-C6:0) | 3-Oxohexanoyl-[acyl-carrier protein] + H+ + Nicotinamide adenine dinucleotide phosphate - reduced <-> (R)-3-Hydroxyhexanoyl-[acyl-carrier protein] + Nicotinamide adenine dinucleotide phosphate | cytosol | 2.3.1.86 | WP_045053641.1 or WP_045053754.1 or WP_045056117.1 or WP_045056371.1 or WP_045056679.1 or WP_045056830.1 or WP_045057158.1 | -
3-hydroxyacyl-[acyl-carrier-protein] dehydratase (n-C6:0) | (R)-3-Hydroxyhexanoyl-[acyl-carrier protein] -> H2O + Trans-Hex-2-enoyl-[acyl-carrier protein] | cytosol | 4.2.1.59 | WP_045056189.1 | -
Enoyl-[acyl-carrier-protein] reductase (NADPH) (n-C6:0) | H+ + Nicotinamide adenine dinucleotide phosphate - reduced + Trans-Hex-2-enoyl-[acyl-carrier protein] -> Hexanoyl-ACP (n-C6:0ACP) + Nicotinamide adenine dinucleotide phosphate | cytosol | 2.3.1.86 | WP_045056895.1 | -
3-oxoacyl-[acyl-carrier-protein] synthase (n-C8:0) | H+ + Hexanoyl-ACP (n-C6:0ACP) + Malonyl-[acyl-carrier protein] -> 3-Oxooctanoyl-[acyl-carrier protein] + Acyl carrier protein + CO2 | cytosol | 2.3.1.86 | WP_045053134.1 or WP_045054700.1 | -
3-oxoacyl-[acyl-carrier-protein] reductase (n-C8:0) | 3-Oxooctanoyl-[acyl-carrier protein] + H+ + Nicotinamide adenine dinucleotide phosphate - reduced <-> (R)-3-Hydroxyoctanoyl-[acyl-carrier protein] + Nicotinamide adenine dinucleotide phosphate | cytosol | 2.3.1.86 | WP_045053641.1 or WP_045053754.1 or WP_045056117.1 or WP_045056371.1 or WP_045056679.1 or WP_045056830.1 or WP_045057158.1 | -
3-hydroxyacyl-[acyl-carrier-protein] dehydratase (n-C8:0) | (R)-3-Hydroxyoctanoyl-[acyl-carrier protein] -> H2O + Trans-Oct-2-enoyl-[acyl-carrier protein] | cytosol | 4.2.1.59 | WP_045056189.1 | -
Enoyl-[acyl-carrier-protein] reductase (NADPH) (n-C8:0) | H+ + Nicotinamide adenine dinucleotide phosphate - reduced + Trans-Oct-2-enoyl-[acyl-carrier protein] -> Nicotinamide adenine dinucleotide phosphate + Octanoyl-ACP (n-C8:0ACP) | cytosol | 2.3.1.86 | WP_045056895.1 | -
3-oxoacyl-[acyl-carrier-protein] synthase (n-C10:0) | H+ + Malonyl-[acyl-carrier protein] + Octanoyl-ACP (n-C8:0ACP) -> 3-Oxodecanoyl-[acyl-carrier protein] + Acyl carrier protein + CO2 | cytosol | 2.3.1.86 | WP_045053134.1 or WP_045054700.1 | -
3-oxoacyl-[acyl-carrier-protein] reductase (n-C10:0) | 3-Oxodecanoyl-[acyl-carrier protein] + H+ + Nicotinamide adenine dinucleotide phosphate - reduced <-> (R)-3-Hydroxydecanoyl-[acyl-carrier protein] + Nicotinamide adenine dinucleotide phosphate | cytosol | 2.3.1.86 | WP_045053641.1 or WP_045053754.1 or WP_045056117.1 or WP_045056371.1 or WP_045056679.1 or WP_045056830.1 or WP_045057158.1 | -
3-hydroxyacyl-[acyl-carrier-protein] dehydratase (n-C10:0) | (R)-3-Hydroxydecanoyl-[acyl-carrier protein] -> H2O + Trans-Dec-2-enoyl-[acyl-carrier protein] | cytosol | 4.2.1.59 | WP_045056189.1 | -
Enoyl-[acyl-carrier-protein] reductase (NADPH) (n-C10:0) | H+ + Nicotinamide adenine dinucleotide phosphate - reduced + Trans-Dec-2-enoyl-[acyl-carrier protein] -> Decanoyl-ACP (n-C10:0ACP) + Nicotinamide adenine dinucleotide phosphate | cytosol | 2.3.1.86 | WP_045056895.1 | -
3-oxoacyl-[acyl-carrier-protein] synthase (n-C12:0) | Decanoyl-ACP (n-C10:0ACP) + H+ + Malonyl-[acyl-carrier protein] -> 3-Oxododecanoyl-[acyl-carrier protein] + Acyl carrier protein + CO2 | cytosol | 2.3.1.86 | WP_045053134.1 or WP_045054700.1 | -
3-oxoacyl-[acyl-carrier-protein] reductase (n-C12:0) | 3-Oxododecanoyl-[acyl-carrier protein] + H+ + Nicotinamide adenine dinucleotide phosphate - reduced <-> (R)-3-Hydroxydodecanoyl-[acyl-carrier protein] + Nicotinamide adenine dinucleotide phosphate | cytosol | 2.3.1.86 | WP_045053641.1 or WP_045053754.1 or WP_045056117.1 or WP_045056371.1 or WP_045056679.1 or WP_045056830.1 or WP_045057158.1 | -
3-hydroxyacyl-[acyl-carrier-protein] dehydratase (n-C12:0) | (R)-3-Hydroxydodecanoyl-[acyl-carrier protein] -> H2O + Trans-Dodec-2-enoyl-[acyl-carrier protein] | cytosol | 4.2.1.59 | WP_045056189.1 | -
Enoyl-[acyl-carrier-protein] reductase (NADPH) (n-C12:0) | H+ + Nicotinamide adenine dinucleotide phosphate - reduced + Trans-Dodec-2-enoyl-[acyl-carrier protein] -> Dodecanoyl-ACP (n-C12:0ACP) + Nicotinamide adenine dinucleotide phosphate | cytosol | 2.3.1.86 | WP_045056895.1 | -
3-oxoacyl-[acyl-carrier-protein] synthase (n-C14:0) | Dodecanoyl-ACP (n-C12:0ACP) + H+ + Malonyl-[acyl-carrier protein] -> 3-Oxotetradecanoyl-[acyl-carrier protein] + Acyl carrier protein + CO2 | cytosol | 2.3.1.86 | WP_045053134.1 or WP_045054700.1 | -
3-oxoacyl-[acyl-carrier-protein] reductase (n-C14:0) | 3-Oxotetradecanoyl-[acyl-carrier protein] + H+ + Nicotinamide adenine dinucleotide phosphate - reduced <-> (R)-3-Hydroxytetradecanoyl-[acyl-carrier protein] + Nicotinamide adenine dinucleotide phosphate | cytosol | 2.3.1.86 | WP_045053641.1 or WP_045053754.1 or WP_045056117.1 or WP_045056371.1 or WP_045056679.1 or WP_045056830.1 or WP_045057158.1 | -
3-hydroxyacyl-[acyl-carrier-protein] dehydratase (n-C14:0) | (R)-3-Hydroxytetradecanoyl-[acyl-carrier protein] -> H2O + Trans-Tetradec-2-enoyl-[acyl-carrier protein] | cytosol | 4.2.1.59 | WP_045056189.1 | -
Enoyl-[acyl-carrier-protein] reductase (NADPH) (n-C14:0) | H+ + Nicotinamide adenine dinucleotide phosphate - reduced + Trans-Tetradec-2-enoyl-[acyl-carrier protein] -> Myristoyl-ACP (n-C14:0ACP) + Nicotinamide adenine dinucleotide phosphate | cytosol | 2.3.1.86 | WP_045056895.1 | -
3-oxoacyl-[acyl-carrier-protein] synthase (n-C16:0) | H+ + Malonyl-[acyl-carrier protein] + Myristoyl-ACP (n-C14:0ACP) -> 3-Oxohexadecanoyl-[acyl-carrier protein] + Acyl carrier protein + CO2 | cytosol | 2.3.1.86 | WP_045053134.1 or WP_045054700.1 | -
3-oxoacyl-[acyl-carrier-protein] reductase (n-C16:0) | 3-Oxohexadecanoyl-[acyl-carrier protein] + H+ + Nicotinamide adenine dinucleotide phosphate - reduced <-> R-3-hydroxypalmitoyl-[acyl-carrier protein] + Nicotinamide adenine dinucleotide phosphate | cytosol | 2.3.1.86 | WP_045053641.1 or WP_045053754.1 or WP_045056117.1 or WP_045056371.1 or WP_045056679.1 or WP_045056830.1 or WP_045057158.1 | -
3-hydroxyacyl-[acyl-carrier-protein] dehydratase (n-C16:0) | R-3-hydroxypalmitoyl-[acyl-carrier protein] -> H2O + Trans-Hexadec-2-enoyl-[acyl-carrier protein] | cytosol | 4.2.1.59 | WP_045056189.1 | -
Enoyl-[acyl-carrier-protein] reductase (NADPH) (n-C16:0) | H+ + Nicotinamide adenine dinucleotide phosphate - reduced + Trans-Hexadec-2-enoyl-[acyl-carrier protein] -> Nicotinamide adenine dinucleotide phosphate + Palmitoyl-ACP (n-C16:0ACP) | cytosol | 1.3.1.10 | WP_045056895.1 | -
3-oxoacyl-[acyl-carrier-protein] synthase (n-C18:0) | H+ + Malonyl-[acyl-carrier protein] + Palmitoyl-ACP (n-C16:0ACP) -> 3-Oxooctadecanoyl-[acyl-carrier protein] + Acyl carrier protein + CO2 | cytosol | 2.3.1.41 | WP_045053134.1 or WP_045054700.1 | -
3-oxoacyl-[acyl-carrier-protein] reductase (n-C18:0) | 3-Oxooctadecanoyl-[acyl-carrier protein] + H+ + Nicotinamide adenine dinucleotide phosphate - reduced <-> (R)-3-Hydroxyoctadecanoyl-[acyl-carrier protein] + Nicotinamide adenine dinucleotide phosphate | cytosol | 1.1.1.100 | WP_045053641.1 or WP_045053754.1 or WP_045056117.1 or WP_045056371.1 or WP_045056679.1 or WP_045056830.1 or WP_045057158.1 | -
3-hydroxyacyl-[acyl-carrier-protein] dehydratase (n-C18:0) | (R)-3-Hydroxyoctadecanoyl-[acyl-carrier protein] -> H2O + Trans-octadec-2-enoyl-[acyl-carrier protein] | cytosol | 4.2.1.61 | WP_045056189.1 | -
Enoyl-[acyl-carrier-protein] reductase (NADPH) (n-C18:0) | H+ + Nicotinamide adenine dinucleotide phosphate - reduced + Trans-octadec-2-enoyl-[acyl-carrier protein] -> Nicotinamide adenine dinucleotide phosphate + Octadecanoyl-ACP (n-C18:0ACP) | cytosol | 1.3.1.10 | WP_045056895.1 | -
Acyl-[acyl-carrier-protein] synthetase (n-C14:0) | Acyl carrier protein + ATP + Tetradecanoate (n-C14:0) -> AMP + Myristoyl-ACP (n-C14:0ACP) + Diphosphate | cytosol | 6.2.1.20 | WP_045054390.1 | -
Fatty-acyl-ACP hydrolase | H2O + Myristoyl-ACP (n-C14:0ACP) -> Acyl carrier protein + H+ + Tetradecanoate (n-C14:0) | cytosol | 3.1.2.14 | WP_045056720.1 | -
Acyl-[acyl-carrier-protein] synthetase  (n-C14:1) | Acyl carrier protein + ATP + Tetradecenoate (n-C14:1) -> AMP + Diphosphate + Cis-tetradec-7-enoyl-[acyl-carrier protein] (n-C14:1) | cytosol | 6.2.1.20 | WP_045054390.1 | -
3-oxoacyl-[acyl-carrier-protein] synthase (n-C16:1) | H+ + Malonyl-[acyl-carrier protein] + Cis-tetradec-7-enoyl-[acyl-carrier protein] (n-C14:1) -> 3-oxo-cis-palm-9-eoyl-[acyl-carrier protein] + Acyl carrier protein + CO2 | cytosol | 2.3.1.41 | WP_045053134.1 or WP_045054700.1 | -
3-oxoacyl-[acyl-carrier-protein] reductase (n-C16:1) | 3-oxo-cis-palm-9-eoyl-[acyl-carrier protein] + H+ + Nicotinamide adenine dinucleotide phosphate - reduced -> (R)-3-hydroxy-cis-palm-9-eoyl-[acyl-carrier protein] + Nicotinamide adenine dinucleotide phosphate | cytosol | 1.1.1.100 | WP_045053641.1 or WP_045053754.1 or WP_045056117.1 or WP_045056371.1 or WP_045056679.1 or WP_045056830.1 or WP_045057158.1 | -
3-hydroxyacyl-[acyl-carrier-protein] dehydratase (n-C16:1) | (R)-3-hydroxy-cis-palm-9-eoyl-[acyl-carrier protein] -> H2O + Trans-3-cis-9-palmitoleoyl-[acyl-carrier protein] | cytosol | 4.2.1.61 | WP_045056189.1 | -
Enoyl-[acyl-carrier-protein] reductase (NADPH) (n-C16:1) | H+ + Nicotinamide adenine dinucleotide phosphate - reduced + Trans-3-cis-9-palmitoleoyl-[acyl-carrier protein] -> Cis-hexadec-9-enoyl-[acyl-carrier protein] (n-C16:1) + Nicotinamide adenine dinucleotide phosphate | cytosol | 1.3.1.10 | WP_045056895.1 | -
3-oxoacyl-[acyl-carrier-protein] synthase (n-C18:1) | H+ + Cis-hexadec-9-enoyl-[acyl-carrier protein] (n-C16:1) + Malonyl-[acyl-carrier protein] -> 3-oxo-cis-vacc-11-enoyl-[acyl-carrier protein] + Acyl carrier protein + CO2 | cytosol | 2.3.1.179 | WP_045053134.1 or WP_045054700.1 | -
3-oxoacyl-[acyl-carrier-protein] reductase (n-C18:1) | 3-oxo-cis-vacc-11-enoyl-[acyl-carrier protein] + H+ + Nicotinamide adenine dinucleotide phosphate - reduced -> (R)-3-hydroxy-cis-vacc-11-enoyl-[acyl-carrier protein] + Nicotinamide adenine dinucleotide phosphate | cytosol | 1.1.1.100 | WP_045053641.1 or WP_045053754.1 or WP_045056117.1 or WP_045056371.1 or WP_045056679.1 or WP_045056830.1 or WP_045057158.1 | -
3-hydroxyacyl-[acyl-carrier-protein] dehydratase (n-C18:1) | (R)-3-hydroxy-cis-vacc-11-enoyl-[acyl-carrier protein] -> H2O + Trans-3-cis-11-vacceoyl-[acyl-carrier protein] | cytosol | 4.2.1.61 | WP_045056189.1 | -
Enoyl-[acyl-carrier-protein] reductase (NADPH) (n-C18:1) | H+ + Nicotinamide adenine dinucleotide phosphate - reduced + Trans-3-cis-11-vacceoyl-[acyl-carrier protein] -> Nicotinamide adenine dinucleotide phosphate + Cis-octadec-11-enoyl-[acyl-carrier protein] (n-C18:1) | cytosol | 1.3.1.10 | WP_045056895.1 | -
Acyl-[acyl-carrier-protein] synthetase  (n-C16:0) | Acyl carrier protein + ATP + Hexadecanoate (n-C16:0) -> AMP + Palmitoyl-ACP (n-C16:0ACP) + Diphosphate | cytosol | 6.2.1.20 | WP_045054390.1 | -
Fatty-acyl-ACP hydrolase | H2O + Palmitoyl-ACP (n-C16:0ACP) -> Acyl carrier protein + H+ + Hexadecanoate (n-C16:0) | cytosol | 3.1.2.14 | WP_045056720.1 | -
Acyl-[acyl-carrier-protein] synthetase  (n-C16:1) | Acyl carrier protein + ATP + Hexadecenoate (n-C16:1) -> AMP + Cis-hexadec-9-enoyl-[acyl-carrier protein] (n-C16:1) + Diphosphate | cytosol | - | WP_045054390.1 | -
Fatty-acyl-ACP hydrolase | H2O + Cis-hexadec-9-enoyl-[acyl-carrier protein] (n-C16:1) -> Acyl carrier protein + H+ + Hexadecenoate (n-C16:1) | cytosol | 3.1.2.14 | WP_045056720.1 | -
Acyl-[acyl-carrier-protein] synthetase  (n-C18:1) | Acyl carrier protein + ATP + Octadecenoate (n-C18:1) -> AMP + Cis-octadec-11-enoyl-[acyl-carrier protein] (n-C18:1) + Diphosphate | cytosol | - | WP_045054390.1 | -
Acyl-[acyl-carrier-protein] synthetase  (n-C18:0) | Acyl carrier protein + ATP + Octadecanoate (n-C18:0) -> AMP + Octadecanoyl-ACP (n-C18:0ACP) + Diphosphate | cytosol | 6.2.1.20 | WP_045054390.1 | -
Acyl-[acyl-carrier-protein] synthetase  (n-C12:0) | Acyl carrier protein + ATP + Dodecanoate (n-C12:0) -> AMP + Dodecanoyl-ACP (n-C12:0ACP) + Diphosphate | cytosol | 6.2.1. | WP_045054390.1 | -
Fatty-acyl-ACP hydrolase | Dodecanoyl-ACP (n-C12:0ACP) + H2O -> Acyl carrier protein + Dodecanoate (n-C12:0) + H+ | cytosol | 3.1.2.21 | WP_045056720.1 | -
Acyl-[acyl-carrier-protein] synthetase  (n-C10:0) | Acyl carrier protein + ATP + Decanoate (n-C10:0) -> AMP + Decanoyl-ACP (n-C10:0ACP) + Diphosphate | cytosol | 6.2.1.20 | WP_045054390.1 | -
Fatty-acyl-ACP hydrolase | Decanoyl-ACP (n-C10:0ACP) + H2O -> Acyl carrier protein + Decanoate (n-C10:0) + H+ | cytosol | 3.1.2.21 | WP_045056720.1 | -
Acyl-[acyl-carrier-protein] synthetase  (n-C8:0) | Acyl carrier protein + ATP + Octanoate (n-C8:0) -> AMP + Octanoyl-ACP (n-C8:0ACP) + Diphosphate | cytosol | 6.2.1. | WP_045054390.1 | -
Fatty-acyl-ACP hydrolase | H2O + Octanoyl-ACP (n-C8:0ACP) -> Acyl carrier protein + H+ + Octanoate (n-C8:0) | cytosol | 3.1.2.21 | WP_045056720.1 | -
Fatty-acyl-ACP hydrolase | H2O + Cis-tetradec-7-enoyl-[acyl-carrier protein] (n-C14:1) -> Acyl carrier protein + H+ + Tetradecenoate (n-C14:1) | cytosol | 3.1.2.14 | WP_045056720.1 | -
Trans-2-decenoyl-ACP isomerase | Trans-Dec-2-enoyl-[acyl-carrier protein] <-> Cis-dec-3-enoyl-[acyl-carrier protein] (n-C10:1) | cytosol | - | - | -
3-oxoacyl-[acyl-carrier-protein] synthase (n-C12:1) | Cis-dec-3-enoyl-[acyl-carrier protein] (n-C10:1) + H+ + Malonyl-[acyl-carrier protein] -> 3-oxo-cis-dodec-5-enoyl-[acyl-carrier protein] + Acyl carrier protein + CO2 | cytosol | 2.3.1.41 | WP_045053134.1 or WP_045054700.1 | -
3-oxoacyl-[acyl-carrier-protein] reductase (n-C12:1) | 3-oxo-cis-dodec-5-enoyl-[acyl-carrier protein] + H+ + Nicotinamide adenine dinucleotide phosphate - reduced -> (R)-3-hydroxy-cis-dodec-5-enoyl-[acyl-carrier protein] + Nicotinamide adenine dinucleotide phosphate | cytosol | 1.1.1.100 | WP_045053641.1 or WP_045053754.1 or WP_045056117.1 or WP_045056371.1 or WP_045056679.1 or WP_045056830.1 or WP_045057158.1 | -
3-hydroxyacyl-[acyl-carrier-protein] dehydratase (n-C12:1) | (R)-3-hydroxy-cis-dodec-5-enoyl-[acyl-carrier protein] -> H2O + Trans-3-cis-5-dodecenoyl-[acyl-carrier protein] | cytosol | 4.2.1.61 | WP_045056189.1 | -
Enoyl-[acyl-carrier-protein] reductase (NADPH) (n-C12:1) | H+ + Nicotinamide adenine dinucleotide phosphate - reduced + Trans-3-cis-5-dodecenoyl-[acyl-carrier protein] -> Cis-dodec-5-enoyl-[acyl-carrier protein] (n-C12:1) + Nicotinamide adenine dinucleotide phosphate | cytosol | 1.3.1.10 | WP_045056895.1 | -
3-oxoacyl-[acyl-carrier-protein] synthase (n-C14:1) | Cis-dodec-5-enoyl-[acyl-carrier protein] (n-C12:1) + H+ + Malonyl-[acyl-carrier protein] -> 3-oxo-cis-myristol-7-eoyl-[acyl-carrier protein] + Acyl carrier protein + CO2 | cytosol | 2.3.1.41 | WP_045053134.1 or WP_045054700.1 | -
3-oxoacyl-[acyl-carrier-protein] reductase (n-C14:1) | 3-oxo-cis-myristol-7-eoyl-[acyl-carrier protein] + H+ + Nicotinamide adenine dinucleotide phosphate - reduced -> (R)-3-hydroxy-cis-myristol-7-eoyl-[acyl-carrier protein] + Nicotinamide adenine dinucleotide phosphate | cytosol | 1.1.1.100 | WP_045053641.1 or WP_045053754.1 or WP_045056117.1 or WP_045056371.1 or WP_045056679.1 or WP_045056830.1 or WP_045057158.1 | -
3-hydroxyacyl-[acyl-carrier-protein] dehydratase (n-C14:1) | (R)-3-hydroxy-cis-myristol-7-eoyl-[acyl-carrier protein] -> H2O + Trans-3-cis-7-myristoleoyl-[acyl-carrier protein] | cytosol | 4.2.1.61 | WP_045056189.1 | -
Enoyl-[acyl-carrier-protein] reductase (NADPH) (n-C14:1) | H+ + Nicotinamide adenine dinucleotide phosphate - reduced + Trans-3-cis-7-myristoleoyl-[acyl-carrier protein] -> Nicotinamide adenine dinucleotide phosphate + Cis-tetradec-7-enoyl-[acyl-carrier protein] (n-C14:1) | cytosol | 1.3.1.10 | WP_045056895.1 | -
D-alanine-D-alanine ligase (reversible) | 2 D-Alanine + ATP <-> ADP + D-Alanyl-D-alanine + H+ + Phosphate | cytosol | 6.3.2.4 | WP_045053475.1 | -
UDP-N-acetylmuramoyl-L-alanyl-D-glutamyl-meso-2,6-diaminopimeloyl-D-alanyl-D-alanine synthetase | D-Alanyl-D-alanine + ATP + UDP-N-acetylmuramoyl-L-alanyl-D-gamma-glutamyl-meso-2,6-diaminopimelate -> ADP + H+ + Phosphate + UDP-N-acetylmuramoyl-L-alanyl-D-glutamyl-meso-2,6-diaminopimeloyl-D-alanyl-D-alanine | cytosol | 6.3.2.10 | WP_045052670.1 | -
Phospho-N-acetylmuramoyl-pentapeptide-transferase (meso-2,6-diaminopimelate) | Undecaprenyl phosphate + UDP-N-acetylmuramoyl-L-alanyl-D-glutamyl-meso-2,6-diaminopimeloyl-D-alanyl-D-alanine -> Undecaprenyl-diphospho-N-acetylmuramoyl-L-alanyl-D-glutamyl-meso-2,6-diaminopimeloyl-D-alanyl-D-alanine + UMP | cytosol | 2.7.8.13 | WP_045054018.1 | -
UDP-N-acetylglucosamine-N-acetylmuramyl-(pentapeptide)pyrophosphoryl-undecaprenol N-acetylglucosamine transferase | UDP-N-acetyl-D-glucosamine + Undecaprenyl-diphospho-N-acetylmuramoyl-L-alanyl-D-glutamyl-meso-2,6-diaminopimeloyl-D-alanyl-D-alanine -> H+ + Undecaprenyl-diphospho-N-acetylmuramoyl-(N-acetylglucosamine)-L-ala-D-glu-meso-2,6-diaminopimeloyl-D-ala-D-ala + UDP | cytosol | 2.4.1.227 | WP_045053151.1 or WP_045054796.1 | -
PBP substrate translocator | Undecaprenyl-diphospho-N-acetylmuramoyl-(N-acetylglucosamine)-L-ala-D-glu-meso-2,6-diaminopimeloyl-D-ala-D-ala [cytosol] <-> Undecaprenyl-diphospho-N-acetylmuramoyl-(N-acetylglucosamine)-L-ala-D-glu-meso-2,6-diaminopimeloyl-D-ala-D-ala [extracellular space] | several | - | - | -
Fatty-acid-CoA thioesterase (decanoate) | Decanoyl-CoA (n-C10:0CoA) + H2O -> Coenzyme A + Decanoate (n-C10:0) + H+ | cytosol | 3.1.2.2 | - | -
Fatty-acid-CoA thioesterase (tetradecanoate) | H2O + Tetradecanoyl-CoA (n-C14:0CoA) -> Coenzyme A + H+ + Tetradecanoate (n-C14:0) | cytosol | 3.1.2.2 | - | -
Fatty-acid-CoA thioesterase (hexadecanoate) | H2O + Palmitoyl-CoA (n-C16:0CoA) -> Coenzyme A + H+ + Hexadecanoate (n-C16:0) | cytosol | 3.1.2.22 | - | -
Fatty-acid-CoA thioesterase (octadecenoate) | H2O + Octadecenoyl-CoA (n-C18:1CoA) -> Coenzyme A + H+ + Octadecenoate (n-C18:1) | cytosol | - | - | -
Fatty-acid-CoA thioesterase (octanoate) | H2O + Octanoyl-CoA (n-C8:0CoA) -> Coenzyme A + H+ + Octanoate (n-C8:0) | cytosol | - | - | -
Fatty-acid-CoA ligase (dodecanoate transport via vectoral Co-A coupling) | ATP [cytosol] + Coenzyme A [cytosol] + Dodecanoate (n-C12:0) [periplasm] + H+ [periplasm] -> AMP [cytosol] + Dodecanoyl-CoA (n-C12:0CoA) [cytosol] + H+ [cytosol] + Diphosphate [cytosol] | several | - | - | -
Fatty-acid-CoA ligase (tetradecenoate transport via vectoral Co-A coupling) | ATP [cytosol] + Coenzyme A [cytosol] + H+ [periplasm] + Tetradecenoate (n-C14:1) [periplasm] -> AMP [cytosol] + H+ [cytosol] + Diphosphate [cytosol] + Tetradecenoyl-CoA (n-C14:1CoA) [cytosol] | several | - | - | -
Fatty-acid-CoA thioesterase (tetradecenoate) | H2O + Tetradecenoyl-CoA (n-C14:1CoA) -> Coenzyme A + H+ + Tetradecenoate (n-C14:1) | cytosol | - | - | -
Fatty-acid-CoA ligase (hexadecenoate transport via vectoral Co-A coupling) | ATP [cytosol] + Coenzyme A [cytosol] + H+ [periplasm] + Hexadecenoate (n-C16:1) [periplasm] -> AMP [cytosol] + H+ [cytosol] + Hexadecenoyl-CoA (n-C16:1CoA) [cytosol] + Diphosphate [cytosol] | several | - | - | -
Fatty-acid-CoA thioesterase (hexadecenoate) | H2O + Hexadecenoyl-CoA (n-C16:1CoA) -> Coenzyme A + H+ + Hexadecenoate (n-C16:1) | cytosol | - | - | -
Glucosamine-1-phosphate N-acetyltransferase | Acetyl-CoA + D-Glucosamine 1-phosphate -> N-Acetyl-D-glucosamine 1-phosphate + Coenzyme A + H+ | cytosol | 2.3.1.157 | WP_045053651.1 | -
UDP-N-acetylglucosamine diphosphorylase | N-Acetyl-D-glucosamine 1-phosphate + H+ + UTP -> Diphosphate + UDP-N-acetyl-D-glucosamine | cytosol | 2.7.7.23 | WP_045053651.1 | -
UDP-N-acetylglucosamine 1-carboxyvinyltransferase | Phosphoenolpyruvate + UDP-N-acetyl-D-glucosamine -> Phosphate + UDP-N-acetyl-3-O-(1-carboxyvinyl)-D-glucosamine | cytosol | 2.5.1.7 | WP_082065266.1 | -
UDP-N-acetylenolpyruvoylglucosamine reductase | H+ + Nicotinamide adenine dinucleotide phosphate - reduced + UDP-N-acetyl-3-O-(1-carboxyvinyl)-D-glucosamine -> Nicotinamide adenine dinucleotide phosphate + UDP-N-acetylmuramate | cytosol | 1.3.1.98 | WP_082065426.1 | -
UDP-N-acetylmuramoyl-L-alanine synthetase | L-Alanine + ATP + UDP-N-acetylmuramate -> ADP + H+ + Phosphate + UDP-N-acetylmuramoyl-L-alanine | cytosol | 6.3.2.8 | WP_045056002.1 | -
UDP-N-acetylmuramoyl-L-alanyl-D-glutamate synthetase | ATP + D-Glutamate + UDP-N-acetylmuramoyl-L-alanine -> ADP + H+ + Phosphate + UDP-N-acetylmuramoyl-L-alanyl-D-glutamate | cytosol | 6.3.2.9 | WP_045053068.1 | -
UDP-N-acetylmuramoyl-L-alanyl-D-glutamyl-meso-2,6-diaminopimelate synthetase | Meso-2,6-Diaminoheptanedioate + ATP + UDP-N-acetylmuramoyl-L-alanyl-D-glutamate -> ADP + H+ + Phosphate + UDP-N-acetylmuramoyl-L-alanyl-D-gamma-glutamyl-meso-2,6-diaminopimelate | cytosol | 6.3.2.13 | WP_045052709.1 or WP_045056211.1 | -
Alpha-D-glucose cytidylyltransferase | CTP + D-Glucose 1-phosphate + H+ <-> Diphosphate + CDP-glucose | cytosol | 2.7.7.33 | WP_045054483.1 | -
CDP glucose 4 6 dehydratase | CDP-glucose -> H2O + CDP-4-dehydro-6-deoxy-D-glucose | cytosol | 4.2.1.45 | - | -
CDP 4 dehydro 6 deoxyglucose reductase | H+ + Nicotinamide adenine dinucleotide - reduced + CDP-4-dehydro-6-deoxy-D-glucose -> H2O + Nicotinamide adenine dinucleotide + CDP-4-dehydro-3-6-dideoxy-D-glucose | cytosol | - | - | -
CDP abequose synthase | H+ + Nicotinamide adenine dinucleotide - reduced + CDP-4-dehydro-3-6-dideoxy-D-glucose -> Nicotinamide adenine dinucleotide + CDP-abequose | cytosol | - | - | -
Abequosyl transferase | CDP-abequose + Undecaprenyl diphosphate galactose-rhamnose-mannose -> CDP + H+ + Undecaprenyl diphosphate galactose-rhamnose-mannose-abequose | cytosol | - | - | -
O-antigen Acetyl-Transferase | Acetyl-CoA + Undecaprenyl diphosphate galactose-rhamnose-mannose-abequose -> Coenzyme A + Undecaprenyl diphosphate galactose-rhamnose-mannose-abequose-acetyl | cytosol | - | - | -
Glucose-1-phosphate thymidylyltransferase | DTTP + D-Glucose 1-phosphate + H+ -> DTDPglucose + Diphosphate | cytosol | 2.7.7.24 | WP_045054653.1 or WP_045056603.1 | -
DTDPglucose 4,6-dehydratase | DTDPglucose -> DTDP-4-dehydro-6-deoxy-D-glucose + H2O | cytosol | 4.2.1.46 | WP_045054633.1 or WP_045054652.1 or WP_045055683.1 or WP_082065390.1 | -
DTDP-4-dehydrorhamnose 3,5-epimerase | DTDP-4-dehydro-6-deoxy-D-glucose -> DTDP-4-dehydro-6-deoxy-L-mannose | cytosol | 5.1.3.13 | WP_045054480.1 or WP_045056607.1 | -
Glutamine-fructose-6-phosphate transaminase | D-Fructose 6-phosphate + L-Glutamine -> D-Glucosamine 6-phosphate + L-Glutamate | cytosol | 2.6.1.16 | WP_045052926.1 or WP_045055132.1 | -
Phosphoglucosamine mutase | D-Glucosamine 1-phosphate <-> D-Glucosamine 6-phosphate | cytosol | 5.4.2.10 | WP_045055196.1 | -
Glutamate racemase | D-Glutamate <-> L-Glutamate | cytosol | 5.1.1.3 | WP_082065303.1 | -
Myo-inositol 1-phosphatase | H2O + 1D-myo-Inositol 1-phosphate -> Myo-Inositol + Phosphate | cytosol | 3.1.3.25 | WP_045056396.1 | -
Undecaprenyl-diphosphatase | H2O + Undecaprenyl diphosphate -> H+ + Phosphate + Undecaprenyl phosphate | cytosol | - | WP_045056940.1 | -
Undecaprenol-phosphate galactosephosphotransferase | 2 H+ + Undecaprenyl phosphate + UDPgalactose -> UMP + Undecaprenyl diphosphate galactose | cytosol | - | - | -
Rhamnosyl transferase | DTDP-L-rhamnose + Undecaprenyl diphosphate galactose -> DTDP + H+ + Undecaprenyl diphosphate galactose-rhamnose | cytosol | - | - | -
Mannosyl transferase | GDP-D-mannose + Undecaprenyl diphosphate galactose-rhamnose -> GDP + H+ + Undecaprenyl diphosphate galactose-rhamnose-mannose | cytosol | - | - | -
UDPglucose 6-dehydrogenase | H2O + 2 Nicotinamide adenine dinucleotide + UDPglucose -> 3 H+ + 2 Nicotinamide adenine dinucleotide - reduced + UDP-D-glucuronate | cytosol | 1.1.1.22 | WP_045053528.1 | -
GDP-mannose phyrophosphatase | GDP-D-mannose + H2O -> GMP + 2 H+ + D-Mannose 1-phosphate | cytosol | 3.6.1.21 | - | -
Mannose-1-phosphate guanylyltransferase (GDP) | GDP + H+ + D-Mannose 1-phosphate -> GDP-D-mannose + Phosphate | cytosol | 2.7.7.22 | WP_045052989.1 | -

Subsystem: Cell Envelope Biosynthesis